DTDP-L-rhamnose biosynthesis in Rhizobium chutanense

Class: Carbohydrate biosynthesis. Proteins placed by automatic annotation (unreviewed entries).

Member: dTDP-4-dehydrorhamnose 3,5-epimerase (EC 5.1.3.13). Genes: rfbC (CO666_12555, A0A2A6JCK2), rfbC (CO666_05720, A0A2A6JGG5)
  dTDP-4-dehydro-6-deoxy-alpha-D-glucose = dTDP-4-dehydro-beta-L-rhamnose [RHEA:16969]
Member: dTDP-4-dehydrorhamnose reductase (EC 1.1.1.133). Genes: rfbD (CO666_05730, A0A2A6JGR5)
  dTDP-beta-L-rhamnose + NADP(+) = dTDP-4-dehydro-beta-L-rhamnose + NADPH + H(+) [RHEA:21796]
